A KEGG organism pathway
Organism: Fragilariopsis cylindrus (Eukaryotes > Protists > Stramenopiles > Diatoms)
The steps and any description are KEGG's general ones. This genome's genes are matched to them by orthology.
Only part of this genome's gene assignments is listed here.

[Genes]
* FRACYDRAFT_186017: hypothetical protein [K00565; EC 2.1.1.56]
* FRACYDRAFT_192091: eukaryotic release factor 1 [K03265]
* FRACYDRAFT_180941: phosphatase 2A regulatory A subunit [K03456]
* FRACYDRAFT_188470: major serine\/threonine-protein phosphatase PP2A-2 catalytic subunit [K04382; EC 3.1.3.16]
* FRACYDRAFT_208934: serine\/threonine protein phosphatase [K04382; EC 3.1.3.16]
* FRACYDRAFT_276993: B56-domain-containing protein [K11584]
* FRACYDRAFT_268895: RNA-binding domain-containing protein [K12876]
* FRACYDRAFT_250494: mago nashi [K12877]
* FRACYDRAFT_220401: hypothetical protein [K14294]
* FRACYDRAFT_195229: Metallo-hydrolase/oxidoreductase [K14403; EC 3.1.27.-]

This pathway is mRNA surveillance pathway - Fragilariopsis cylindrus.
KEGG pathway fcy03015
Class: Genetic Information Processing > Translation
